One subsystem of EMBL GEMs Demequina globuliformis NBRC 106266, a genome-scale metabolic model of Demequina globuliformis NBRC 106266: 3 reactions and 3 genes.
The model file names no subsystems; reactions are grouped by the subsystem or pathway that their identifiers have in BiGG, VMH, KEGG or MetaCyc, so a group may be only a fragment of its pathway.

1. Adenylate kinase (Inorganic triphosphate), EC 2.7.4.3
   AMP + Inorganic triphosphate ⇌ ADP + Diphosphate  (cytosol)
   Genes: WP_062078354.1

2. CTP synthase  NH3, EC 6.3.4.2
   ATP + Ammonium + UTP → ADP + CTP + 2 H+ + Phosphate  (cytosol)
   Genes: WP_062078559.1

3. 5-Methylcytosine aminohydrolase, EC 3.5.4.1
   H+ + H2O + 5-Methylcytosine ⇌ Ammonium + Thymine  (cytosol)
   Genes: WP_062077054.1

Subsystem: Nucleotide Metabolism